Organism: Mesohalobacter halotolerans. Proteins placed by automatic annotation (unreviewed entries).

Sub-pathway: 1,4-dihydroxy-2-naphthoate from chorismate
Step 2 of 7: 2-succinyl-5-enolpyruvyl-6-hydroxy-3-cyclohexene-1-carboxylic-acid synthase (EC 2.2.1.9). Genes: menD (FCN74_10495, A0A4V6ALA8)
  isochorismate + 2-oxoglutarate + H(+) = 5-enolpyruvoyl-6-hydroxy-2-succinyl-cyclohex-3-ene-1-carboxylate + CO2 [RHEA:25593]
Step 6 of 7: 1,4-dihydroxy-2-naphthoyl-CoA synthase (EC 4.1.3.36). Genes: menB (FCN74_11390, A0A4U5TQ18)
  2-succinylbenzoyl-CoA + H(+) = 1,4-dihydroxy-2-naphthoyl-CoA + H2O [RHEA:26562]

Pathway: 1,4-dihydroxy-2-naphthoate biosynthesis (quinol/quinone metabolism) in Mesohalobacter halotolerans.
